A KEGG organism pathway
Organism: Taylorella asinigenitalis MCE3 (Prokaryotes > Bacteria > Betaproteobacteria > Taylorella)
Projected from a reference pathway through KEGG orthologs, so not all of it need apply to this organism.

## Interactions and regulation (reference wiring, genes placed by orthology)
  Key: -> activation, -| inhibition, => induced expression, =| repressed expression, --- binding, -+- dissociation, ..> indirect effect, -/- lost interaction, ... state change.
  TASI_0679 [iscS] -> TASI_1125 [TST]
  TASI_0679 [iscS] -> TASI_0673 [tusA]
  TASI_0679 [iscS] -> TASI_0145 [moeB]

## Genes
  TASI_0679: Cysteine desulfurase IscS subfamily [K04487; EC 2.8.1.7]
  TASI_1125: Thiosulfate sulfurtransferase, rhodanese [K01011; EC 2.8.1.1, 2.8.1.2]
  TASI_0673: Molybdopterin biosynthesis protein MoeB [K04085; EC 2.8.1.-]
  TASI_0585: tRNA (5-methylaminomethyl-2-thiouridylate)-methyltransferase [K00566; EC 2.8.1.13]
  TASI_0145: Sulfur carrier protein adenylyltransferase ThiF [K21029; EC 2.7.7.80]
  TASI_1265: hypothetical protein [K03154]

This pathway is Sulfur relay system - Taylorella asinigenitalis MCE3.
KEGG pathway tas04122
Class: Genetic Information Processing > Folding, sorting and degradation
